FMN biosynthesis in Ventosimonas gracilis

Class: Cofactor biosynthesis. Proteins placed by automatic annotation (unreviewed entries).

Sub-pathway: FMN from riboflavin (ATP route)
Step 1 of 1: riboflavin kinase (EC 2.7.1.26); FAD synthase (EC 2.7.7.2). Genes: AXE65_11490 (A0A139SWE7)
  riboflavin + ATP = FMN + ADP + H(+) [RHEA:14357]
  FMN + ATP + H(+) = FAD + diphosphate [RHEA:17237]
